Protein biosynthesis > organelle machinery > plastidial ribosome > small ribosomal subunit proteome > component psRPS15
Arabidopsis thaliana, MapMan bin assignment (PLAZA 5.0)

Identifier: 17.7.2.2.15
Parent bin: Protein biosynthesis > organelle machinery > plastidial ribosome > small ribosomal subunit proteome

Genes assigned to this bin (1):
- rps15 (ribosomal protein S15)
